EMBL GEMs Calditerricola satsumensis JCM 14719: Transport, extracellular
Organism: Calditerricola satsumensis JCM 14719
28 reactions and 8 genes.
The model file names no subsystems; reactions are grouped by the subsystem or pathway that their identifiers have in BiGG, VMH, KEGG or MetaCyc, so a group may be only a fragment of its pathway.

- Acetoacetate [extracellular space] + H+ [extracellular space] <-> Acetoacetate [cytosol] + H+ [cytosol]. Acetoacetate transport via proton symport, no gene assigned.
- Acetaldehyde [extracellular space] <-> Acetaldehyde [cytosol]. Acetaldehyde reversible transport, spontaneous (no gene).
- L-Arginine [extracellular space] + H+ [extracellular space] -> L-Arginine [cytosol] + H+ [cytosol]. L arganine reversible transport via proton symport, encoded by WP_054671859.1.
- Butyrate (n-C4:0) [extracellular space] + H+ [extracellular space] <-> Butyrate (n-C4:0) [cytosol] + H+ [cytosol]. Butyrate transport via proton symport, reversible, no gene assigned.
- Benzoate [extracellular space] <-> Benzoate [cytosol]. Benzoate transport (diffusion), spontaneous (no gene).
- CO2 [extracellular space] <-> CO2 [cytosol]. CO2 transporter via diffusion, spontaneous (no gene).
- H+ [extracellular space] + D-Lactate [extracellular space] <-> H+ [cytosol] + D-Lactate [cytosol]. D lactate transport via proton symport, encoded by WP_054673162.1.
- Ethanolamine [extracellular space] <-> Ethanolamine [cytosol]. Ethanolamine transport via diffusion  extracellular, no gene assigned.
- D-Glucosamine 6-phosphate [extracellular space] <-> D-Glucosamine 6-phosphate [cytosol]. D glucosamine 6 phosphate reversible uniport, no gene assigned.
- D-Glyceraldehyde [extracellular space] <-> D-Glyceraldehyde [cytosol]. Glyceraldehyde facilitated diffusion, no gene assigned.
- Glycolate [extracellular space] + H+ [extracellular space] <-> Glycolate [cytosol] + H+ [cytosol]. Glycolate transport via proton symport, reversible, encoded by WP_054673162.1.
- Guanine [extracellular space] + H+ [extracellular space] -> Guanine [cytosol] + H+ [cytosol]. Guanine reversible transport via proton symport, encoded by WP_083463074.1 or WP_083463075.1.
- H2O [extracellular space] <-> H2O [cytosol]. H2O transport via diffusion, spontaneous (no gene).
- Hydrogen sulfide [extracellular space] <-> Hydrogen sulfide [cytosol]. H2St, spontaneous (no gene).
- H+ [extracellular space] + Hypoxanthine [extracellular space] -> H+ [cytosol] + Hypoxanthine [cytosol]. Hypoxanthine reversible transport via proton symport, encoded by WP_083463074.1 or WP_083463075.1.
- H+ [extracellular space] + Indole [extracellular space] <-> H+ [cytosol] + Indole [cytosol]. Indole transport via proton symport, reversible, no gene assigned.
- H+ [extracellular space] + Potassium [extracellular space] -> H+ [cytosol] + Potassium [cytosol]. Potassium reversible transport  via proton symport, encoded by WP_054671918.1 or (WP_054668871.1 and WP_054671918.1).
- H+ [extracellular space] + L-Lactate [extracellular space] <-> H+ [cytosol] + L-Lactate [cytosol]. L lactate reversible transport via proton symport, encoded by WP_054673162.1.
- 2 H+ [extracellular space] + L-Malate [extracellular space] -> 2 H+ [cytosol] + L-Malate [cytosol]. Malate transport via proton symport (2 H), no gene assigned.
- Ammonium [extracellular space] <-> Ammonium [cytosol]. Ammonia reversible transport, spontaneous (no gene).
- NMN [extracellular space] -> NMN [cytosol]. NMN permease, no gene assigned.
- O2 [extracellular space] <-> O2 [cytosol]. O2 transport  diffusion, spontaneous (no gene).
- H+ [extracellular space] + L-Proline [extracellular space] <-> H+ [cytosol] + L-Proline [cytosol]. L proline reversible transport via proton symport, encoded by WP_054669502.1.
- Sodium [extracellular space] + L-Proline [extracellular space] -> Sodium [cytosol] + L-Proline [cytosol]. Na+/Proline-L symporter, encoded by WP_054669502.1.
- Spermidine [cytosol] + H+ [extracellular space] -> H+ [cytosol] + Spermidine [extracellular space]. Spermidine transport out via proton antiport, encoded by WP_054669478.1.
- H+ [extracellular space] + Succinate [extracellular space] <-> H+ [cytosol] + Succinate [cytosol]. Succinate transport via proton symport, no gene assigned.
- H+ [extracellular space] + Thiamin [extracellular space] -> H+ [cytosol] + Thiamin [cytosol]. Thiamine transport in via proton symport, no gene assigned.
- Xanthine [extracellular space] <-> Xanthine [cytosol]. Xanthine reversible transport, no gene assigned.

Genes: WP_054671859.1, WP_054673162.1, WP_083463074.1, WP_083463075.1, WP_054671918.1, WP_054668871.1, WP_054669502.1, WP_054669478.1